# Cell wall organisation > pectin > homogalacturonan > biosynthesis > GAUT1:GAUT7 galacturonosyltransferase heterodimer

Organism: Brassica rapa
Source: MapMan bin assignment (PLAZA 5.0)

Cell wall organisation > pectin > homogalacturonan > biosynthesis > GAUT1:GAUT7 galacturonosyltransferase heterodimer > component GAUT1 (1):
- BraA04t15846Z

Cell wall organisation > pectin > homogalacturonan > biosynthesis > GAUT1:GAUT7 galacturonosyltransferase heterodimer > component GAUT7 (3):
BraA04t18415Z BraA03t11384Z BraA05t19710Z

Identifier: 21.3.1.1.1
Parent bin: Cell wall organisation > pectin > homogalacturonan > biosynthesis
Child terms with annotated genes: Cell wall organisation > pectin > homogalacturonan > biosynthesis > GAUT1:GAUT7 galacturonosyltransferase heterodimer > component GAUT1 (1); Cell wall organisation > pectin > homogalacturonan > biosynthesis > GAUT1:GAUT7 galacturonosyltransferase heterodimer > component GAUT7 (3)
